Isomerases: intramolecular lyases (EC 5.5) in the metabolic network seed_Seed272620_3 of Klebsiella pneumoniae subsp. pneumoniae (strain ATCC 700721 / MGH 78578)

- 2,5-Dihydro-5-oxofuran-2-acetate lyase (decyclizing) (rxn02782): cis,cis-muconate + H(+) <=> (S)-muconolactone [cytoplasm]. Genes: peg.1886. EC 5.5.1.1
- 2-Carboxy-2,5-dihydro-5-oxofuran-2-acetate lyase (decyclizing) (rxn02369): 3-carboxy-cis,cis-muconate + H(+) <=> (R)-2-(carboxymethyl)-5-oxo-2,5-dihydro-2-furoate [cytoplasm]. Genes: peg.1548. EC 5.5.1.2
